One subsystem of EMBL GEMs Actinomadura rubrobrunea NBRC 15275, a genome-scale metabolic model of Actinomadura rubrobrunea NBRC 15275: 6 reactions and 12 genes.
The model file names no subsystems; reactions are grouped by the subsystem or pathway that their identifiers have in BiGG, VMH, KEGG or MetaCyc, so a group may be only a fragment of its pathway.

1. Gamma-hydroxybutyrate dehydrogenase (NADPH), EC 1.1.1.-, 1.1.1.
   H+ + NADPH + Succinic semialdehyde <=> Gamma-hydroxybutyrate + NADP+  (cytosol)
   Genes: WP_067915399.1

2. Inositol 2-dehydrogenase, EC 1.1.1.18
   Myo-Inositol + NAD+ => H+ + NADH + 2-Inosose  (cytosol)
   Genes: WP_067916490.1 or WP_067916781.1

3. 3-oxoacid CoA-transferase (Succinyl-CoA: acetoacetate), EC 2.8.3.5
   Acetoacetate + Succinyl-CoA => Acetoacetyl-CoA + Succinate  (cytosol)
   Genes: WP_067916986.1 or (WP_067918745.1 and WP_067918746.1)

4. Fumarate reductase / succinate dehydrogenase (irreversible) (periplasmic, membrane potential dissipating)
   Menaquinone 8 [cytosol] + Succinate [cytosol] + 2 H+ [periplasm] => Fumarate [cytosol] + 2 H+ [cytosol] + Menaquinol 8 [cytosol]
   Genes: WP_067918009.1 and WP_067918016.1 and WP_083952065.1

5. Pyruvate,phosphate dikinase., EC 2.7.9.1
   ATP + Phosphate + Pyruvate => AMP + H+ + Phosphoenolpyruvate + Diphosphate  (cytosol)
   Genes: WP_067917661.1

6. Ribulose-bisphosphate carboxylase, EC 4.1.1.39
   CO2 + H2O + D-Ribulose 1,5-bisphosphate => 2 3-Phospho-D-glycerate + 2 H+  (cytosol)
   Genes: WP_067913848.1 and WP_067913851.1

Genes: WP_067918009.1, WP_067918016.1, WP_083952065.1, WP_067915399.1, WP_067916490.1, WP_067916781.1, WP_067916986.1, WP_067918745.1, WP_067918746.1, WP_067917661.1, WP_067913848.1, WP_067913851.1

Subsystem: Central Metabolism